Pathway: C5-Branched dibasic acid metabolism - Longicatena caecimuris
KEGG pathway lcg00660
Organism: Longicatena caecimuris (Prokaryotes > Bacteria > other Bacillota > Longicatena)
Projected from a reference pathway through KEGG orthologs, so not all of it need apply to this organism.
Class: Metabolism > Carbohydrate metabolism

[Isoleucine biosynthesis, pyruvate => 2-oxobutanoate (module M00535, partly present)]
(1) Pyruvate => (R)-2-Methylmalate. Reaction R07399. No gene is listed for this step.
(2) (R)-2-Methylmalate <=> 2-Methylmaleate. (R)-2-Methylmalate <=> 2-Methylmaleate + H2O (R03896, EC 4.2.1.35). Catalysed by 3-isopropylmalate/(R)-2-methylmalate dehydratase large subunit: leuC (L3BBH23_10310); 3-isopropylmalate/(R)-2-methylmalate dehydratase small subunit: L3BBH23_10320.
(3) 2-Methylmaleate <=> D-erythro-3-Methylmalate. 2-Methylmaleate + H2O <=> D-erythro-3-Methylmalate (R03898, EC 4.2.1.35). Catalysed by 3-isopropylmalate/(R)-2-methylmalate dehydratase large subunit: leuC; 3-isopropylmalate/(R)-2-methylmalate dehydratase small subunit: L3BBH23_10320.
(4) D-erythro-3-Methylmalate <=> 2-Oxobutanoate. 2-Oxobutanoate + CO2 + NADH + H+ <=> D-erythro-3-Methylmalate + NAD+ (R00994, EC 1.1.1.85). Catalysed by 3-isopropylmalate dehydrogenase: leuB (L3BBH23_10330).

[Further reactions]
Pyruvate => (S)-2-Acetolactate. (S)-2-Acetolactate + CO2 <=> 2 Pyruvate (R00226, EC 2.2.1.6). Catalysed by acetolactate synthase I/II/III large subunit: ilvB (L3BBH23_17380); acetolactate synthase I/III small subunit: ilvN (L3BBH23_17370).
